Organism: Candidatus Finniella inopinata. Proteins placed by automatic annotation (unreviewed entries).

Sub-pathway: (S)-tetrahydrodipicolinate from L-aspartate
Step 1 of 4: aspartate kinase (EC 2.7.2.4). Genes: EQU50_03655 (A0A4Q7DIK3)
  L-aspartate + ATP = 4-phospho-L-aspartate + ADP [RHEA:23776]
Step 2 of 4: aspartate-semialdehyde dehydrogenase (EC 1.2.1.11). Genes: asd (EQU50_03995, A0A4Q7DH51)
  L-aspartate 4-semialdehyde + phosphate + NADP(+) = 4-phospho-L-aspartate + NADPH + H(+) [RHEA:24284]
Step 3 of 4: 4-hydroxy-tetrahydrodipicolinate synthase (EC 4.3.3.7). Genes: dapA (EQU50_00115, A0A4Q7DL12)
  L-aspartate 4-semialdehyde + pyruvate = (2S,4S)-4-hydroxy-2,3,4,5-tetrahydrodipicolinate + H2O + H(+) [RHEA:34171]
Step 4 of 4: 4-hydroxy-tetrahydrodipicolinate reductase (EC 1.17.1.8). Genes: dapB (EQU50_04475, A0A4V2DZT7)
  (S)-2,3,4,5-tetrahydrodipicolinate + NAD(+) + H2O = (2S,4S)-4-hydroxy-2,3,4,5-tetrahydrodipicolinate + NADH + H(+) [RHEA:35323]
  (S)-2,3,4,5-tetrahydrodipicolinate + NADP(+) + H2O = (2S,4S)-4-hydroxy-2,3,4,5-tetrahydrodipicolinate + NADPH + H(+) [RHEA:35331]

Sub-pathway: LL-2,6-diaminopimelate from (S)-tetrahydrodipicolinate (succinylase route)
Step 1 of 3: 2,3,4,5-tetrahydropyridine-2,6-dicarboxylate N-succinyltransferase (EC 2.3.1.117). Genes: dapD (EQU50_05145, A0A4Q7DGM4)
  (S)-2,3,4,5-tetrahydrodipicolinate + succinyl-CoA + H2O = (S)-2-succinylamino-6-oxoheptanedioate + CoA [RHEA:17325]
Step 3 of 3: succinyl-diaminopimelate desuccinylase (EC 3.5.1.18). Genes: dapE (EQU50_07510, A0A4Q7DKZ6)
  N-succinyl-(2S,6S)-2,6-diaminopimelate + H2O = (2S,6S)-2,6-diaminopimelate + succinate [RHEA:22608]

Sub-pathway: DL-2,6-diaminopimelate from LL-2,6-diaminopimelate
Step 1 of 1: diaminopimelate epimerase (EC 5.1.1.7). Genes: dapF (EQU50_03145, A0A4V2DZX7)
  (2S,6S)-2,6-diaminopimelate = meso-2,6-diaminopimelate [RHEA:15393]

Sub-pathway: L-lysine from DL-2,6-diaminopimelate
Step 1 of 1: diaminopimelate decarboxylase (EC 4.1.1.20). Genes: lysA (EQU50_07405, A0A4V2DZK2)
  meso-2,6-diaminopimelate + H(+) = L-lysine + CO2 [RHEA:15101]

Pathway: L-lysine biosynthesis via DAP pathway (amino-acid biosynthesis) in Candidatus Finniella inopinata.
